Ectoine biosynthesis in Streptomyces mexicanus

Class: Amine and polyamine biosynthesis. Proteins placed by automatic annotation (unreviewed entries).

Sub-pathway: L-ectoine from L-aspartate 4-semialdehyde
Step 1 of 3: diaminobutyrate--2-oxoglutarate transaminase (EC 2.6.1.76). Genes: ectB (H1R13_16345, A0A7X1I0B0)
  L-2,4-diaminobutanoate + 2-oxoglutarate = L-aspartate 4-semialdehyde + L-glutamate [RHEA:11160]
Step 2 of 3: diaminobutyrate acetyltransferase (EC 2.3.1.178). Genes: ectA (H1R13_16350, A0A7X1I0K4)
  L-2,4-diaminobutanoate + acetyl-CoA = (2S)-4-acetamido-2-aminobutanoate + CoA + H(+) [RHEA:16901]
Step 3 of 3: ectoine synthase (EC 4.2.1.108). Genes: ectC (H1R13_16340, A0A7X1I0K8)
  (2S)-4-acetamido-2-aminobutanoate = L-ectoine + H2O [RHEA:17281]
